A KEGG organism pathway
Organism: Pseudomonas trivialis (Prokaryotes > Bacteria > other Gammaproteobacteria > Pseudomonas)
The steps and any description are KEGG's general ones. This genome's genes are matched to them by orthology.

Reaction sequence 1 (genes listed for only part of it):
Step 1: 5-Phospho-alpha-D-ribose 1-diphosphate <=> 1-(5-Phospho-D-ribosyl)-ATP. 1-(5-Phospho-D-ribosyl)-ATP + Diphosphate <=> ATP + 5-Phospho-alpha-D-ribose 1-diphosphate (R01071, EC 2.4.2.17). Catalysed by ATP phosphoribosyltransferase: hisG (AA957_09505); ATP phosphoribosyltransferase regulatory subunit: hisZ (AA957_11455).
Step 2: 1-(5-Phospho-D-ribosyl)-ATP => Phosphoribosyl-AMP. 1-(5-Phospho-D-ribosyl)-ATP + H2O <=> Phosphoribosyl-AMP + Diphosphate (R04035, EC 3.6.1.31). Catalysed by phosphoribosyl-ATP pyrophosphohydrolase: AA957_12155.
Step 3: Phosphoribosyl-AMP => 5-(5-Phospho-D-ribosylaminoformimino)-1-(5-phosphoribosyl)-imidazole-4-carboxamide. Phosphoribosyl-AMP + H2O <=> 5-(5-Phospho-D-ribosylaminoformimino)-1-(5-phosphoribosyl)-imidazole-4-carboxamide (R04037, EC 3.5.4.19). Catalysed by phosphoribosyl-AMP cyclohydrolase: hisI (AA957_12150).
Step 4: 5-(5-Phospho-D-ribosylaminoformimino)-1-(5-phosphoribosyl)-imidazole-4-carboxamide <=> N-(5'-Phospho-D-1'-ribulosylformimino)-5-amino-1-(5''-phospho-D-ribosyl)-4-imidazolecarboxamide (R04640, EC 5.3.1.16). Catalysed by phosphoribosylformimino-5-aminoimidazole carboxamide ribotide isomerase: AA957_12440.
Step 5: N-(5'-Phospho-D-1'-ribulosylformimino)-5-amino-1-(5''-phospho-D-ribosyl)-4-imidazolecarboxamide => D-erythro-1-(Imidazol-4-yl)glycerol 3-phosphate. N-(5'-Phospho-D-1'-ribulosylformimino)-5-amino-1-(5''-phospho-D-ribosyl)-4-imidazolecarboxamide + L-Glutamine <=> D-erythro-1-(Imidazol-4-yl)glycerol 3-phosphate + 1-(5'-Phosphoribosyl)-5-amino-4-imidazolecarboxamide + L-Glutamate (R04558, EC 4.3.2.10). Catalysed by imidazole glycerol-phosphate synthase subunit HisF: AA957_05840, AA957_12435; imidazole glycerol-phosphate synthase subunit HisH: AA957_05845, hisH (AA957_12450).
Step 6: D-erythro-1-(Imidazol-4-yl)glycerol 3-phosphate => 3-(Imidazol-4-yl)-2-oxopropyl phosphate. D-erythro-1-(Imidazol-4-yl)glycerol 3-phosphate <=> 3-(Imidazol-4-yl)-2-oxopropyl phosphate + H2O (R03457, EC 4.2.1.19). Catalysed by imidazoleglycerol-phosphate dehydratase: AA957_12455.
Step 7: 3-(Imidazol-4-yl)-2-oxopropyl phosphate <=> L-Histidinol phosphate. L-Histidinol phosphate + 2-Oxoglutarate <=> 3-(Imidazol-4-yl)-2-oxopropyl phosphate + L-Glutamate (R03243, EC 2.6.1.9). Catalysed by histidinol-phosphate aminotransferase: AA957_05945, AA957_09495, AA957_19325.
Step 8: L-Histidinol phosphate => L-Histidinol. Reaction R03013. No gene is listed for this step.
Step 9: L-Histidinol => L-Histidinal. L-Histidinol + NAD+ <=> L-Histidinal + NADH + H+ (R03012, EC 1.1.1.23). Catalysed by histidinol dehydrogenase: AA957_09500.
Step 10: L-Histidinal => L-Histidine. L-Histidinal + H2O + NAD+ <=> L-Histidine + NADH + H+ (R01163, EC 1.1.1.23). Catalysed by histidinol dehydrogenase: AA957_09500.

Reaction sequence 2:
Step 1: L-Histidine => Urocanate. L-Histidine <=> Urocanate + Ammonia (R01168, EC 4.3.1.3). Catalysed by histidine ammonia-lyase: AA957_12255, AA957_12260, AA957_11925.
Step 2: Urocanate => 4-Imidazolone-5-propanoate. 4-Imidazolone-5-propanoate <=> Urocanate + H2O (R02914, EC 4.2.1.49). Catalysed by urocanate hydratase: AA957_12285.
Step 3: 4-Imidazolone-5-propanoate => N-Formimino-L-glutamate. 4-Imidazolone-5-propanoate + H2O <=> N-Formimino-L-glutamate (R02288, EC 3.5.2.7). Catalysed by imidazolonepropionase: AA957_12245.
Step 4: N-Formimino-L-glutamate => N-Formyl-L-glutamate. N-Formimino-L-glutamate + H2O <=> N-Formyl-L-glutamate + Ammonia (R02286, EC 3.5.3.13). Catalysed by formimidoylglutamate deiminase: AA957_12300.
Step 5: N-Formyl-L-glutamate => L-Glutamate. N-Formyl-L-glutamate + H2O <=> Formate + L-Glutamate (R00525, EC 3.5.1.68). Catalysed by N-formylglutamate deformylase: AA957_12240.

Further reactions:
- Imidazole-4-acetaldehyde => Imidazole-4-acetate. Imidazole-4-acetaldehyde + NAD+ + H2O <=> Imidazole-4-acetate + NADH + H+ (R04065, EC 1.2.1.3). Catalysed by aldehyde dehydrogenase (NAD+): AA957_24605.
- N-Methylhistamine => Methylimidazole acetaldehyde. N-Methylhistamine + H2O + Oxygen <=> Methylimidazole acetaldehyde + Ammonia + Hydrogen peroxide (R04674, EC 1.4.3.4). Catalysed by monoamine oxidase: AA957_24580.

The pathway described above: Histidine metabolism - Pseudomonas trivialis
KEGG pathway ptv00340
Class: Metabolism > Amino acid metabolism

Modules complete in this genome:
- Histidine biosynthesis, PRPP => histidine (M00026)
- Histidine degradation, histidine => N-formiminoglutamate => glutamate (M00045)
